PDRG1: predicted functional interactions
Reactome functional interaction network. Organism: Homo sapiens.

PDRG1 has a predicted functional interaction (classifier score) with DNAAF10 (0.93), PFDN2 (0.93), PFDN4 (0.93), PFDN6 (0.94), PIH1D1 (0.91), RPAP3 (0.93), URI1 (0.92), UXT (0.94), VBP1 (0.94).